A KEGG organism pathway
Organism: Candida orthopsilosis (Eukaryotes > Fungi > Ascomycetes > Pichiomycetes)
Projected from a reference pathway through KEGG orthologs, so not all of it need apply to this organism.

## Reactions
* dTDP-glucose => dTDP-4-oxo-6-deoxy-D-glucose. dTDP-glucose <=> dTDP-4-oxo-6-deoxy-D-glucose + H2O (R06513, EC 4.2.1.46). Catalysed by dTDP-glucose 4,6-dehydratase: CORT_0B07400.
* D-Mannose 1-phosphate <=> GDP-mannose. GTP + D-Mannose 1-phosphate <=> Diphosphate + GDP-mannose (R00885, EC 2.7.7.13). Catalysed by mannose-1-phosphate guanylyltransferase: CORT_0C01250.
* Ferricytochrome b5 => Ferrocytochrome b5. NADH + 2 Ferricytochrome b5 <=> NAD+ + 2 Ferrocytochrome b5 + H+ (R00100, EC 1.6.2.2). Catalysed by cytochrome-b5 reductase: CORT_0B01120, CORT_0F02790, CORT_0G01610.
* D-Glucose 1-phosphate <=> UDP-glucose. UTP + D-Glucose 1-phosphate <=> Diphosphate + UDP-glucose (R00289, EC 2.7.7.9). Catalysed by UTP--glucose-1-phosphate uridylyltransferase: CORT_0D03940.
* N-Acetyl-alpha-D-glucosamine 1-phosphate => UDP-N-acetyl-alpha-D-glucosamine. UTP + N-Acetyl-alpha-D-glucosamine 1-phosphate <=> Diphosphate + UDP-N-acetyl-alpha-D-glucosamine (R00416, EC 2.7.7.23). Catalysed by UDP-N-acetylglucosamine/UDP-N-acetylgalactosamine diphosphorylase: CORT_0F01270.

This pathway is O-Antigen nucleotide sugar biosynthesis - Candida orthopsilosis.
KEGG pathway cot00541
Class: Metabolism > Glycan biosynthesis and metabolism
